Pyrimidine degradation in Rhodopirellula baltica SH 1

Genome GCF_000196115.1 (Planctomycetota); 6 of 7 orthologous groups present.

- SsuD, Pyrimidine monooxygenase RutA (COG2141; EC 1.14.99.46): RB_RS19640 (WP_011122374.1, 328 aa)
  (1) uracil + FMNH2 + NADH + O2 = (Z)-3-ureidoacrylate + FMN + NAD(+) + H2O + H(+). (2) thymine + FMNH2 + NADH + O2 = (Z)-2-methylureidoacrylate + FMN + NAD(+) + H2O + H(+)
- PncA, Ureidoacrylate amidohydrolase (COG1335; EC 3.5.1.110): RB_RS03210 (WP_011118448.1, 298 aa), RB_RS07270 (WP_164921664.1, 233 aa), RB_RS21125 (WP_011122681.1, 181 aa), RB_RS27610 (WP_007333956.1, 247 aa)
  (1) (Z)-3-ureidoacrylate + H2O + H(+) = (Z)-3-aminoacrylate + NH4(+) + CO2. (2) (Z)-2-methylureidoacrylate + H2O + H(+) = (Z)-2-methylaminoacrylate + NH4(+) + CO2
- RidA, Enamine deaminase RidA (COG0251; EC 3.5.99.10): RB_RS02520 (WP_007332434.1, 154 aa)
  (1) 2-iminobutanoate + H2O = 2-oxobutanoate + NH4(+). (2) 2-iminopropanoate + H2O = pyruvate + NH4(+)
- NfnB, Malonic semialdehyde reductase (COG0778; EC 1.1.1.298): RB_RS24075 (WP_011123320.1, 201 aa), RB_RS24810 (WP_007326221.1, 201 aa)
  3-hydroxypropanoate + NADP(+) = 3-oxopropanoate + NADPH + H(+)
- YdfG, 3-hydroxy acid dehydrogenase (COG4221; 1.1.1.298;EC 1.1.1.381): RB_RS04385 (WP_007340751.1, 243 aa)
  3-hydroxypropanoate + NADP(+) = 3-oxopropanoate + NADPH + H(+); L-allo-threonine + NADP(+) = aminoacetone + CO2 + NADPH
- RutF, NADH-flavin reductase (COG1853; EC 1.5.1.42): RB_RS00925 (WP_164921301.1, 197 aa)
  FMNH2 + NAD(+) = FMN + NADH + 2 H(+)
Not found in this genome: UraA (COG2233)
